# Degradation of flavonoids - Massilia violaceinigra
KEGG pathway mass00946
Organism: Massilia violaceinigra (Prokaryotes > Bacteria > Betaproteobacteria > Massilia)
The steps and any description are KEGG's general ones. This genome's genes are matched to them by orthology.
Only part of this genome's gene assignments is listed here.
Class: Metabolism > Biosynthesis of other secondary metabolites

[Reactions]
* Daidzin => Daidzein. Daidzin + H2O <=> Daidzein + beta-D-Glucose (R13051, EC 3.2.1.21). Catalysed by beta-glucosidase: CR152_30900; beta-glucosidase: CR152_19965.
* Genistin => Genistein. Genistin + H2O <=> Genistein + beta-D-Glucose (R13052, EC 3.2.1.21). Catalysed by beta-glucosidase: CR152_30900; beta-glucosidase: CR152_19965.
* Isoquercitrin => Quercetin. Isoquercitrin + H2O <=> Quercetin + beta-D-Glucose (R13065, EC 3.2.1.21). Catalysed by beta-glucosidase: CR152_30900; beta-glucosidase: CR152_19965.
* Naringenin 7-O-beta-D-glucoside => Naringenin. Naringenin 7-O-beta-D-glucoside + H2O <=> Naringenin + beta-D-Glucose (R13081, EC 3.2.1.21). Catalysed by beta-glucosidase: CR152_30900; beta-glucosidase: CR152_19965.
